EMBL GEMs Acetobacter orientalis 21F 2: Lysine metabolism
Organism: Acetobacter orientalis 21F 2
6 reactions and 6 genes.
The model file names no subsystems; reactions are grouped by the subsystem or pathway that their identifiers have in BiGG, VMH, KEGG or MetaCyc, so a group may be only a fragment of its pathway.

1. Lysine oxygenase (LYSMO), EC 1.13.12.2
   L-Lysine + O2 → CO2 + H+ + H2O + 5-Aminopentanamide  (cytosol)
   Genes: WP_048840056.1

2. APENTAMAH, EC 3.5.1.30
   H2O + 5-Aminopentanamide → 5-Aminopentanoate + Ammonia  (cytosol)

3. 5-aminopentanoate:2-oxoglutarate aminotransferase (APTNAT), EC 2.6.1.48
   2-Oxoglutarate + 5-Aminopentanoate ⇌ L-Glutamate + 5-Oxopentanoate  (cytosol)
   Genes: WP_048841378.1

4. Glutarate-semialdehyde:NAD+ oxidoreductase (OXPTNDH), EC 1.2.1.20
   H2O + NAD+ + 5-Oxopentanoate → 2 H+ + NADH + Glutarate  (cytosol)
   Genes: WP_048839886.1 or WP_048840885.1 or WP_048841431.1 or ACZKOO_RS01035 [WP_052946419_1]

5. Glutaryl-CoA synthetase (GLCOAS), EC 6.2.1.6
   ATP + CoA + Glutarate → ADP + Phosphate + Glutaryl-CoA  (cytosol)

6. Glutaryl-CoA dehydrogenase (citosol) (GLUTCOADHc), EC 1.3.99.7
   FAD + H+ + Glutaryl-CoA → Crotonoyl-CoA + CO2 + FADH2  (cytosol)

Genes: WP_048841378.1, WP_048840056.1, WP_048839886.1, WP_048840885.1, WP_048841431.1, ACZKOO_RS01035